Cemip
Organism: Mus musculus (translated from human by orthology)
Identifier: Q8BI06
Protein name: Cell migration-inducing and hyaluronan-binding protein

Regulation collected from pathway and interaction resources:
- Ar (Androgen receptor) regulates transcription of Cemip [HTRIdb; PMID 20610535]
- Binding partners, no direction known: Plxna2 [HPRD, SPIKE; PMID 12421765, 17145710]